Ascorbate and aldarate metabolism - Salinimicrobium sp. 3283s
KEGG pathway sazs00053
Organism: Salinimicrobium sp. 3283s (Prokaryotes > Bacteria > Bacteroidota > Salinimicrobium)
Derived from the reference map by orthology, which does not show that the pathway is active here.
Only part of this genome's gene assignments is listed here.
Class: Metabolism > Carbohydrate metabolism

[Reactions]
  D-Glucuronolactone <=> D-Glucarate. D-Glucuronolactone + NAD+ + 2 H2O <=> D-Glucarate + NADH + H+ (R02957, EC 1.2.1.3). Catalysed by aldehyde dehydrogenase (NAD+): VS868_00265.
  2,5-Dioxopentanoate <=> 2-Oxoglutarate. 2,5-Dioxopentanoate + NADP+ + H2O <=> 2-Oxoglutarate + NADPH + H+ (R00264, EC 1.2.1.3). Catalysed by aldehyde dehydrogenase (NAD+): VS868_00265.
